Protein sumoylation in Thelazia callipaeda

Class: Protein modification. Proteins placed by automatic annotation (unreviewed entries).

Other members. Genes: TCLT_LOCUS7917 (A0A0N5D4M7), TCLT_LOCUS9639 (A0A0N5D948)
